Carbon fixation pathways in prokaryotes - Methanosphaera stadtmanae
KEGG pathway mst00720
Organism: Methanosphaera stadtmanae (Prokaryotes > Archaea > Methanobacteriota > Methanosphaera)
Derived from the reference map by orthology, which does not show that the pathway is active here.
Class: Metabolism > Energy metabolism

Carbon fixation is an important pathway for autotrophs living in various environments. Plants and cyanobacteria fix CO2 as organic compounds using solar energy mainly by the reductive pentose phosphate cycle (also called Calvin cycle, Calvin-Benson cycle, or Calvin-Benson-Bassham cycle). There are, at least, five additional carbon fixation pathways known to exist in autotrophic bacteria and archaea, which differ in reducing compounds, energy source, and oxygen sensitivity of enzymes. (i) The reductive citric acid cycle (Arnon-Buchanan cycle) is found in microaerophiles and anaerobes, such as green sulfur bacteria. In one complete turn of this cycle, four molecules of CO2 are fixed by the enzymes that are sensitive to oxygen, resulting in the production of one molecule of oxaloacetate, which is itself an intermediate of the cycle. (ii) The reductive acetyl-CoA pathway (Wood-Ljungdahl pathway) is found in strictly anaerobic bacteria and archaea (Proteobacteria, Planctomycetes, Spirochaetes, and Euryarchaeota), some of which are methane-forming. A bifunctional enzyme, carbon monoxide dehydrogenase/acetyl-CoA synthase, catalyzes the reactions from CO2 to CO and from CO2 to a methyl group, and then to generate acetyl-CoA. (iii) The 3-hydroxypropionate bicycle is found in some green non-sulphur bacteria of the family Chloroflexaceae. In one complete turn of this bicycle, three molecules of bicarbonate are converted into one molecule of pyruvate. In addition, this bicycle provides the secondary benefit of useful intermediates for biosynthesis: acetyl-CoA, glyoxylate, and succinyl-CoA. (iv) The hydroxypropionate-hydroxybutyrate cycle is found in aerobic Crenarchaeota, Acidianus, Metallosphaera, and Sulfolobales. Some of the intermediates and the carboxylation reactions are the same as in the 3-hydroxypropionate bicycle. One complete turn of this cycle generates two molecules of acetyl-CoA, one of which is reutilized in the the cycle and the other is removed for cell material biosynthesis. (v) The dicarboxylate-hydroxybutyrate cycle was named after its intermediates: succinate (a kind of dicarboxylate) and hydroxybutyrate. This cycle has been found only in Ignicoccus hospitals, a strictly anaerobic hyperthermophilic archaea. Recent genome study suggests that this cycle may exist in Desulfurococcales (to which Ignicoccus belongs) and Thermoproteales (a taxon close to the origin of archaea). The first half of the cycle, from acetyl-CoA to succinate-CoA, corresponds to the reductive citric acid cycle and the latter half of the cycle, from succinate-CoA to two molecules of acetyl-CoA, corresponds to the hydroxypropionate-hydroxybutyrate cycle.

Incomplete reductive citrate cycle, acetyl-CoA => oxoglutarate (module M00620, complete in this genome)
(1) Acetyl-CoA => Pyruvate. 2 Reduced ferredoxin + Acetyl-CoA + CO2 + 2 H+ <=> 2 Oxidized ferredoxin + Pyruvate + CoA (R01196, EC 1.2.7.1, 1.2.7.11). Catalysed by pyruvate ferredoxin oxidoreductase alpha subunit: porA (Msp_0336); pyruvate ferredoxin oxidoreductase beta subunit: porB (Msp_0337); pyruvate ferredoxin oxidoreductase delta subunit: porD (Msp_0335); pyruvate ferredoxin oxidoreductase gamma subunit: porC (Msp_0334); 2-oxoglutarate/2-oxoacid ferredoxin oxidoreductase subunit alpha: korA (Msp_1389); 2-oxoglutarate/2-oxoacid ferredoxin oxidoreductase subunit beta: korB (Msp_1388).
(2) Pyruvate => Oxaloacetate. ATP + Pyruvate + HCO3- <=> ADP + Orthophosphate + Oxaloacetate (R00344, EC 6.4.1.1). Catalysed by pyruvate carboxylase subunit A: pycA (Msp_0914); pyruvate carboxylase subunit B: pycB (Msp_1173).
(3) Oxaloacetate => (S)-Malate. (S)-Malate + NAD+ <=> Oxaloacetate + NADH + H+ (R00342, EC 1.1.1.37). Catalysed by malate dehydrogenase: Msp_0672.
(4) (S)-Malate <=> Fumarate. (S)-Malate <=> Fumarate + H2O (R01082, EC 4.2.1.2). Catalysed by fumarate hydratase subunit alpha: Msp_0338; fumarate hydratase subunit beta: Msp_0791.
(5) Fumarate <=> Succinate. Fumarate + Coenzyme M + Coenzyme B <=> Succinate + Coenzyme M 7-mercaptoheptanoylthreonine-phosphate heterodisulfide (R10660, EC 1.3.4.1). Catalysed by fumarate reductase (CoM/CoB) subunit A: tfrA (Msp_0180); fumarate reductase (CoM/CoB) subunit B: tfrB (Msp_1044).
(6) Succinate => Succinyl-CoA. ATP + Succinate + CoA <=> ADP + Orthophosphate + Succinyl-CoA (R00405, EC 6.2.1.5). Catalysed by succinyl-CoA synthetase alpha subunit: sucD (Msp_0583); succinyl-CoA synthetase beta subunit: sucC (Msp_1386).
(7) Succinyl-CoA => 2-Oxoglutarate. 2 Reduced ferredoxin + Succinyl-CoA + CO2 + 2 H+ <=> 2 Oxidized ferredoxin + 2-Oxoglutarate + CoA (R01197, EC 1.2.7.11, 1.2.7.3). Catalysed by 2-oxoglutarate/2-oxoacid ferredoxin oxidoreductase subunit alpha: korA; 2-oxoglutarate/2-oxoacid ferredoxin oxidoreductase subunit beta: korB; 2-oxoglutarate ferredoxin oxidoreductase subunit delta: korD (Msp_1390); 2-oxoglutarate ferredoxin oxidoreductase subunit gamma: korC (Msp_1387).

Further reactions
- Acetoacetyl-CoA => Acetyl-CoA. 2 Acetyl-CoA <=> CoA + Acetoacetyl-CoA (R00238, EC 2.3.1.9). Catalysed by acetyl-CoA C-acetyltransferase: Msp_0116.
- Pyruvate => Phosphoenolpyruvate. ATP + Pyruvate + H2O <=> AMP + Phosphoenolpyruvate + Orthophosphate (R00199, EC 2.7.9.2). Catalysed by pyruvate, water dikinase: ppsA (Msp_0328).
- Acetate => Acetyl-CoA. ATP + Acetate + CoA <=> AMP + Diphosphate + Acetyl-CoA (R00235, EC 6.2.1.1). Catalysed by acetyl-CoA synthetase: Msp_0266.

Compounds on the reference map, across all species
CO2; Pyruvate; Acetyl-CoA; 2-Oxoglutarate; Acetate; Oxaloacetate; Succinate; Glyoxylate; Formate; Phosphoenolpyruvate; Malonyl-CoA; Succinyl-CoA; Propanoyl-CoA; Tetrahydrofolate; Fumarate; 5,10-Methylenetetrahydrofolate; (S)-Malate; Citrate; 3-Oxopropanoate; Acetyl phosphate; Succinate semialdehyde; 10-Formyltetrahydrofolate; CO; HCO3-; Isocitrate; Acetoacetyl-CoA; cis-Aconitate; 5-Methyltetrahydrofolate; 5,10-Methenyltetrahydrofolate; (3S)-Citryl-CoA; (S)-Methylmalonyl-CoA; Crotonoyl-CoA; Propenoyl-CoA; 4-Hydroxybutanoic acid; (3S)-Citramalyl-CoA; 3-Hydroxypropanoate; (S)-3-Hydroxybutanoyl-CoA; (R)-Methylmalonyl-CoA; L-Malyl-CoA; 3-Hydroxypropionyl-CoA; L-erythro-3-Methylmalyl-CoA; 2-Methylfumaryl-CoA; 4-Hydroxybutyryl-CoA; 3-Methylfumaryl-CoA

Modules complete in this genome
- Incomplete reductive citrate cycle, acetyl-CoA => oxoglutarate (M00620)

Related pathways
- Carbon fixation by Calvin cycle
